# 476226 targets

Organism: Arabidopsis lyrata
Source: PlantRegMap
Method: promoter scan with the factor's binding motif, no further support

Genes with the motif in their promoter (196):
478727 922251 910275 946907 900885 493576 926536 473078 493338 915582 485459 493913 941077 470604 313927 478323 484951 894148 497524 470516 337643 924032 488478 490566 333306
488728 931513 923843 483255 471294 920933 903709 922385 921492 907117 490975 947503 489781 941002 472619 893177 946328 941349 482248 314177 932757 496601 934138 474823 932958
478870 929201 891044 927146 311431 913090 935024 943653 898070 938428 483845 474131 941887 920734 491906 927762 479744 928305 490463 484673 320841 890072 471744 320991 315144
483470 494602 893002 320330 950161 494028 896906 890115 924130 927655 471706 952452 924834 951510 472297 471270 940704 496698 315594 342410 928304 355947 495342 488888 489845
479582 483391 490228 944743 354618 477922 917747 322696 474883 949037 482413 488743 339096 318939 329812 331617 939497 343166 483509 888459 914379 477537 318695 934248 487853
489939 477159 901145 947754 318457 472476 941545 920476 895409 906231 471431 494829 896182 358465 489930 938032 907275 470872 484500 479367 353194 888871 476302 935780 470494
943572 925891 901370 328525 934247 472220 920318 489751 315840 952032 938638 492161 900358 352044 934858 487416 492844 491854 933191 488462 898854 890781 323014 470515 479487
950278 943377 947820 887774 923815 470308 921894 899721 474224 895875 901608 322443 490068 944324 320274 937958 491976 479896 924243 486733 920418
